A KEGG organism pathway
Organism: Aliiroseovarius crassostreae (Prokaryotes > Bacteria > Alphaproteobacteria > Aliiroseovarius)
Derived from the reference map by orthology, which does not show that the pathway is active here.

Reaction sequence 1:
(1) Acetyl-CoA + Oxaloacetate <=> Citrate. Citrate + CoA <=> Acetyl-CoA + H2O + Oxaloacetate (R00351, EC 2.3.3.1). Catalysed by citrate synthase: gltA (K3J57_09015).
(2) Citrate <=> Isocitrate. Citrate <=> cis-Aconitate + H2O (R01325, EC 4.2.1.3). Catalysed by aconitate hydratase 2 / 2-methylisocitrate dehydratase: K3J57_15880. Then: Isocitrate <=> cis-Aconitate + H2O (R01900, EC 4.2.1.3). Catalysed by aconitate hydratase 2 / 2-methylisocitrate dehydratase: K3J57_15880. Alternatively: Citrate <=> Isocitrate (R01324, EC 4.2.1.3). Catalysed by aconitate hydratase 2 / 2-methylisocitrate dehydratase: K3J57_15880.
(3) Isocitrate => 2-Oxoglutarate. Isocitrate + NADP+ <=> Oxalosuccinate + NADPH + H+ (R01899, EC 1.1.1.42). Catalysed by isocitrate dehydrogenase: K3J57_13740. Then: Oxalosuccinate <=> 2-Oxoglutarate + CO2 (R00268, EC 1.1.1.42). Catalysed by isocitrate dehydrogenase: K3J57_13740. Alternatively: Isocitrate + NADP+ <=> 2-Oxoglutarate + CO2 + NADPH + H+ (R00267, EC 1.1.1.42). Catalysed by isocitrate dehydrogenase: K3J57_13740. Alternatively: Isocitrate + NAD+ <=> 2-Oxoglutarate + CO2 + NADH + H+ (R00709, EC 1.1.1.41). Catalysed by isocitrate dehydrogenase (NAD+): K3J57_13735.
(4) 2-Oxoglutarate + Enzyme N6-(lipoyl)lysine => [Dihydrolipoyllysine-residue succinyltransferase] S-succinyldihydrolipoyllysine. 2-Oxoglutarate + Thiamin diphosphate <=> 3-Carboxy-1-hydroxypropyl-ThPP + CO2 (R00621, EC 1.2.4.2). Catalysed by 2-oxoglutarate dehydrogenase E1 component: K3J57_02830. Then: 3-Carboxy-1-hydroxypropyl-ThPP + Enzyme N6-(lipoyl)lysine <=> [Dihydrolipoyllysine-residue succinyltransferase] S-succinyldihydrolipoyllysine + Thiamin diphosphate (R03316, EC 1.2.4.2). Catalysed by 2-oxoglutarate dehydrogenase E1 component: K3J57_02830. Alternatively: 2-Oxoglutarate + Enzyme N6-(lipoyl)lysine <=> [Dihydrolipoyllysine-residue succinyltransferase] S-succinyldihydrolipoyllysine + CO2 (R01700, EC 1.2.4.2). Catalysed by 2-oxoglutarate dehydrogenase E1 component: K3J57_02830.
(5) [Dihydrolipoyllysine-residue succinyltransferase] S-succinyldihydrolipoyllysine <=> Succinyl-CoA + Enzyme N6-(dihydrolipoyl)lysine. Succinyl-CoA + Enzyme N6-(dihydrolipoyl)lysine <=> CoA + [Dihydrolipoyllysine-residue succinyltransferase] S-succinyldihydrolipoyllysine (R02570, EC 2.3.1.61). Catalysed by 2-oxoglutarate dehydrogenase E2 component (dihydrolipoamide succinyltransferase): odhB (K3J57_02835).
(6) Enzyme N6-(dihydrolipoyl)lysine <=> Enzyme N6-(lipoyl)lysine. Enzyme N6-(dihydrolipoyl)lysine + NAD+ <=> Enzyme N6-(lipoyl)lysine + NADH + H+ (R07618, EC 1.8.1.4). Catalysed by dihydrolipoyl dehydrogenase: lpdA (K3J57_02845), lpdA (K3J57_07580).
(7) Succinyl-CoA <=> Succinate. ATP + Succinate + CoA <=> ADP + Orthophosphate + Succinyl-CoA (R00405, EC 6.2.1.5). Catalysed by succinyl-CoA synthetase alpha subunit: sucD (K3J57_02825); succinyl-CoA synthetase beta subunit: sucC (K3J57_02820).
(8) Succinate <=> Fumarate. Quinone + Succinate <=> Hydroquinone + Fumarate (R02164, EC 1.3.5.1). Catalysed by succinate dehydrogenase flavoprotein subunit: sdhA (K3J57_02770); succinate dehydrogenase iron-sulfur subunit: K3J57_02765; succinate dehydrogenase cytochrome b subunit: sdhC (K3J57_02780); succinate dehydrogenase membrane anchor subunit: sdhD (K3J57_02775).
(9) Fumarate <=> (S)-Malate. (S)-Malate <=> Fumarate + H2O (R01082, EC 4.2.1.2). Catalysed by fumarate hydratase, class II: fumC (K3J57_07945).
(10) (S)-Malate <=> Oxaloacetate. (S)-Malate + NAD+ <=> Oxaloacetate + NADH + H+ (R00342, EC 1.1.1.37). Catalysed by malate dehydrogenase: mdh (K3J57_02810).

Reaction sequence 2:
(1) Pyruvate + Thiamin diphosphate => 2-(alpha-Hydroxyethyl)thiamine diphosphate. Pyruvate + Thiamin diphosphate <=> 2-(alpha-Hydroxyethyl)thiamine diphosphate + CO2 (R00014, EC 1.2.4.1). Catalysed by pyruvate dehydrogenase E1 component subunit alpha: pdhA (K3J57_05225); pyruvate dehydrogenase E1 component subunit beta: K3J57_05220; pyruvate dehydrogenase E1 component: K3J57_14425.
(2) 2-(alpha-Hydroxyethyl)thiamine diphosphate + Enzyme N6-(lipoyl)lysine <=> [Dihydrolipoyllysine-residue acetyltransferase] S-acetyldihydrolipoyllysine + Thiamin diphosphate (R03270, EC 1.2.4.1). Catalysed by pyruvate dehydrogenase E1 component subunit alpha: pdhA; pyruvate dehydrogenase E1 component subunit beta: K3J57_05220; pyruvate dehydrogenase E1 component: K3J57_14425.
(3) [Dihydrolipoyllysine-residue acetyltransferase] S-acetyldihydrolipoyllysine <=> Acetyl-CoA + Enzyme N6-(dihydrolipoyl)lysine. Acetyl-CoA + Enzyme N6-(dihydrolipoyl)lysine <=> CoA + [Dihydrolipoyllysine-residue acetyltransferase] S-acetyldihydrolipoyllysine (R02569, EC 2.3.1.12). Catalysed by pyruvate dehydrogenase E2 component (dihydrolipoyllysine-residue acetyltransferase): K3J57_05215.
  Alternative to steps 1-3: Pyruvate => Acetyl-CoA. Pyruvate + CoA + NAD+ <=> Acetyl-CoA + CO2 + NADH + H+ (R00209, EC 1.2.1.104). Catalysed by pyruvate dehydrogenase E1 component subunit alpha: pdhA; pyruvate dehydrogenase E1 component subunit beta: K3J57_05220; pyruvate dehydrogenase E1 component: K3J57_14425; dihydrolipoyl dehydrogenase: lpdA; pyruvate dehydrogenase E2 component (dihydrolipoyllysine-residue acetyltransferase): K3J57_05215.
(4) Enzyme N6-(dihydrolipoyl)lysine <=> Enzyme N6-(lipoyl)lysine. Reaction R07618 (lpdA), as in step 6 of reaction sequence 1.

Further reactions:
  Oxaloacetate => Phosphoenolpyruvate. ATP + Oxaloacetate <=> ADP + Phosphoenolpyruvate + CO2 (R00341, EC 4.1.1.49). Catalysed by phosphoenolpyruvate carboxykinase (ATP): K3J57_01070.
  Pyruvate => Oxaloacetate. ATP + Pyruvate + HCO3- <=> ADP + Orthophosphate + Oxaloacetate (R00344, EC 6.4.1.1). Catalysed by pyruvate carboxylase: K3J57_09650.

Compounds on the reference map, across all species:
Pyruvate; Acetyl-CoA; 2-Oxoglutarate; Oxaloacetate; Succinate; Thiamin diphosphate; Phosphoenolpyruvate; Succinyl-CoA; Fumarate; (S)-Malate; Citrate; Isocitrate; cis-Aconitate; 2-(alpha-Hydroxyethyl)thiamine diphosphate; Oxalosuccinate; 3-Carboxy-1-hydroxypropyl-ThPP; Enzyme N6-(lipoyl)lysine; Enzyme N6-(dihydrolipoyl)lysine; [Dihydrolipoyllysine-residue succinyltransferase] S-succinyldihydrolipoyllysine; [Dihydrolipoyllysine-residue acetyltransferase] S-acetyldihydrolipoyllysine

The pathway described above: Citrate cycle (TCA cycle) - Aliiroseovarius crassostreae
KEGG pathway acro00020
Class: Metabolism > Carbohydrate metabolism

The citrate cycle (TCA cycle, Krebs cycle) is an important aerobic pathway for the final steps of the oxidation of carbohydrates and fatty acids. The cycle starts with acetyl-CoA, the activated form of acetate, derived from glycolysis and pyruvate oxidation for carbohydrates and from beta oxidation of fatty acids. The two-carbon acetyl group in acetyl-CoA is transferred to the four-carbon compound of oxaloacetate to form the six-carbon compound of citrate. In a series of reactions two carbons in citrate are oxidized to CO2 and the reaction pathway supplies NADH for use in the oxidative phosphorylation and other metabolic processes. The pathway also supplies important precursor metabolites including 2-oxoglutarate. At the end of the cycle the remaining four-carbon part is transformed back to oxaloacetate. According to the genome sequence data, many organisms seem to lack genes for the full cycle, but contain genes for specific segments.

Modules complete in this genome:
  Citrate cycle, first carbon oxidation, oxaloacetate => 2-oxoglutarate (M00010)
  Citrate cycle, second carbon oxidation, 2-oxoglutarate => oxaloacetate (M00011)
  Gluconeogenesis, oxaloacetate => fructose-6P (M00003)
  Citrate cycle (TCA cycle, Krebs cycle) (M00009)
  Pyruvate oxidation, pyruvate => acetyl-CoA (M00307)

Related pathways:
  Glycolysis / Gluconeogenesis; Ascorbate and aldarate metabolism; Fatty acid biosynthesis; Fatty acid degradation; Oxidative phosphorylation; Arginine biosynthesis; Alanine, aspartate and glutamate metabolism; Valine, leucine and isoleucine degradation; Tyrosine metabolism; D-Amino acid metabolism; Glyoxylate and dicarboxylate metabolism
